Organism: Amycolatopsis marina. Proteins placed by automatic annotation (unreviewed entries).

Other members. Genes: SAMN05216266_12862 (A0A1I1CG96)

Pathway: methylamine degradation (one-carbon metabolism) in Amycolatopsis marina.
